Vitamins and Cofactor Biosynthesis in Acinetobacter ursingii DSM 16037 CIP 107286
Subsystem of EMBL GEMs Acinetobacter ursingii DSM 16037 CIP 107286, a genome-scale metabolic model of Acinetobacter ursingii DSM 16037 CIP 107286. It holds 5 reactions and 3 genes.
The model file names no subsystems; reactions are grouped by the subsystem or pathway that their identifiers have in BiGG, VMH, KEGG or MetaCyc, so a group may be only a fragment of its pathway.

reaction | equation | compartment | EC | gene rule | PMID
ACPS: Acyl Carrier Protein Synthase | CoA + H2O → 2 H+ + Pantetheine 4'-phosphate + Adenosine 3',5'-bisphosphate | cytosol | 3.6.1.- | WP_004987457.1 | -
HMPK2: Hydroxymethylpyrimidine kinase (CTP) | 4-Amino-5-hydroxymethyl-2-methylpyrimidine + CTP → 4-Amino-2-methyl-5-phosphomethylpyrimidine + CDP + H+ | cytosol | - | WP_004988407.1 | -
HMPK3: Hydroxymethylpyrimidine kinase (UTP) | 4-Amino-5-hydroxymethyl-2-methylpyrimidine + UTP → 4-Amino-2-methyl-5-phosphomethylpyrimidine + H+ + UDP | cytosol | - | WP_004988407.1 | -
HMPK4: Hydroxymethylpyrimidine kinase (GTP) | 4-Amino-5-hydroxymethyl-2-methylpyrimidine + GTP → 4-Amino-2-methyl-5-phosphomethylpyrimidine + GDP + H+ | cytosol | - | WP_004988407.1 | -
PPNCL: Phosphopantothenate-cysteine ligase | D-4'-Phosphopantothenate + CTP + L-Cysteine → N-((R)-4-Phosphopantothenoyl)-L-cysteine + CDP + H+ + Phosphate | cytosol | 6.3.2.5 | WP_004992621.1 | -

Genes: WP_004987457.1, WP_004988407.1, WP_004992621.1